One subsystem of Gut microbiome atlas model msp_0191, a genome-scale metabolic model of unclassified Butyricimonas (metagenomic species pangenome msp_0191): 6 reactions.
The model file names no subsystems; reactions are grouped by the subsystem or pathway that their identifiers have in BiGG, VMH, KEGG or MetaCyc, so a group may be only a fragment of its pathway.

1. rxn03644, EC 5.-.-.-
   D-arabino-6-Phospho-hex-3-ulose <=> D-fructose-6-phosphate  (cytosol)

2. ATP:D-fructose-6-phosphate 1-phosphotransferase, EC 2.7.1.11
   ATP + D-fructose-6-phosphate => ADP + D-fructose-1,6-bisphosphate  (cytosol)

3. D-Fructose-1,6-bisphosphate 1-phosphohydrolase, EC 3.1.3.11
   H2O + D-fructose-1,6-bisphosphate => Phosphate + H+ + D-fructose-6-phosphate  (cytosol)

4. D-Fructose-1,6-bisphosphate D-glyceraldehyde-3-phosphate-lyase, EC 4.1.2.13
   D-fructose-1,6-bisphosphate <=> Glycerone-phosphate + Glyceraldehyde3-phosphate  (cytosol)

5. sulfopyruvate carboxy-lyase, EC 4.1.1.79
   H+ + 3-Sulfopyruvate => CO2 + Sulfoacetaldehyde  (cytosol)

6. rxn07849, EC 1.2.99.5
   H2O + Formylmethanofuran <=> Formate + Methanofuran  (cytosol)

Subsystem: Methane metabolism